Urea degradation in Mucor circinelloides 1006PhL

Class: Nitrogen metabolism. Proteins placed by automatic annotation (unreviewed entries).

Sub-pathway: CO(2) and NH(3) from urea (urease route)
Step 1 of 1: urease (EC 3.5.1.5). Genes: HMPREF1544_08404 (S2J5C3), HMPREF1544_02222 (S2K6F9)
  urea + 2 H2O + H(+) = hydrogencarbonate + 2 NH4(+) [RHEA:20557]
